# Cobalamin transport and metabolism - Salinispora tropica
KEGG pathway stp04980
Organism: Salinispora tropica (Prokaryotes > Bacteria > Actinomycetota > Salinispora)
Projected from a reference pathway through KEGG orthologs, so not all of it need apply to this organism.
Class: Organismal Systems > Digestive system

## Interactions and regulation (reference wiring, genes placed by orthology)
Key: -> activation, -| inhibition, => induced expression, =| repressed expression, --- binding, -+- dissociation, ..> indirect effect, -/- lost interaction, ... state change.
Strop_3626 [MMAB] -> Cob(II)alamin (binding/association)

## Genes
Strop_2171: methionine synthase (B12-dependent) [K00548; EC 2.1.1.13]
Strop_3626: ATP:cob(I)alamin adenosyltransferase [K00798; EC 2.5.1.17]
